UDP-N-acetyl-alpha-D-glucosamine biosynthesis in Petasospora fabianii

Class: Nucleotide-sugar biosynthesis. Proteins placed by automatic annotation (unreviewed entries).

Sub-pathway: N-acetyl-alpha-D-glucosamine 1-phosphate from alpha-D-glucosamine 6-phosphate (route I)
Step 1 of 2: glucosamine-phosphate N-acetyltransferase (EC 2.3.1.4). Genes: BON22_0379 (A0A1V2LCG8)
  D-glucosamine 6-phosphate + acetyl-CoA = N-acetyl-D-glucosamine 6-phosphate + CoA + H(+) [RHEA:10292]
Step 2 of 2: phosphoacetylglucosamine mutase (EC 5.4.2.3). Genes: BON22_1727 (A0A1V2L922)
  N-acetyl-alpha-D-glucosamine 1-phosphate = N-acetyl-D-glucosamine 6-phosphate [RHEA:23804]

Sub-pathway: alpha-D-glucosamine 6-phosphate from D-fructose 6-phosphate
Step 1 of 1: glutamine--fructose-6-phosphate transaminase (isomerizing) (EC 2.6.1.16). Genes: BON22_5104 (A0A061APR8)
  D-fructose 6-phosphate + L-glutamine = D-glucosamine 6-phosphate + L-glutamate [RHEA:13237]
